# Monobactam biosynthesis - Echinicola marina
KEGG pathway emai00261
Organism: Echinicola marina (Prokaryotes > Bacteria > Bacteroidota > Echinicola)
Derived from the reference map by orthology, which does not show that the pathway is active here.
Class: Metabolism > Biosynthesis of other secondary metabolites

Monobactams are beta-lactam antibiotics containing a monocyclic beta-lactam nucleus, which is structurally different from penicillin and cephalosporin core structures with another fused ring. This diagram shows biosynthesis of nocardicin A, a naturally occurring monobactam, via the pentapeptide formed by condensation of L-4-hydroxyphenylglycine (L-pHPG), L-arginine and L-serine. Other naturally occurring monobactams are also shown but the biosynthetic pathway is not yet fully characterized. Sulfazecin and other 3-aminomonobactamic acid derivatives are derived from serine or threonine, and tabtoxinine-beta-lactam is a phytotoxin. Aztreonam, a synthetic monobactam originally isolated as SQ 26,180 from Chromobacterium violaceum, is the first clinically used monobactam.

## Reactions
  L-Aspartate => 4-Phospho-L-aspartate. ATP + L-Aspartate <=> ADP + 4-Phospho-L-aspartate (R00480, EC 2.7.2.4). Catalysed by aspartate kinase: KZP23_05240; bifunctional aspartokinase / homoserine dehydrogenase 1: thrA (KZP23_10005).
  Sulfate => Adenylyl sulfate. ATP + Sulfate <=> Diphosphate + Adenylyl sulfate (R00529, EC 2.7.7.4). Catalysed by sulfate adenylyltransferase subunit 1: KZP23_06905; sulfate adenylyltransferase subunit 2: cysD (KZP23_06900).
  Pyruvate + L-Aspartate 4-semialdehyde => (2S,4S)-4-Hydroxy-2,3,4,5-tetrahydrodipicolinate. L-Aspartate 4-semialdehyde + Pyruvate <=> (2S,4S)-4-Hydroxy-2,3,4,5-tetrahydrodipicolinate + H2O (R10147, EC 4.3.3.7). Catalysed by 4-hydroxy-tetrahydrodipicolinate synthase: dapA (KZP23_21165).
  (2S,4S)-4-Hydroxy-2,3,4,5-tetrahydrodipicolinate => 2,3,4,5-Tetrahydrodipicolinate. 2,3,4,5-Tetrahydrodipicolinate + NAD+ + H2O <=> (2S,4S)-4-Hydroxy-2,3,4,5-tetrahydrodipicolinate + NADH + H+ (R04198, EC 1.17.1.8). Catalysed by 4-hydroxy-tetrahydrodipicolinate reductase: dapB (KZP23_11995).
  (2S,4S)-4-Hydroxy-2,3,4,5-tetrahydrodipicolinate => 2,3,4,5-Tetrahydrodipicolinate. 2,3,4,5-Tetrahydrodipicolinate + NADP+ + H2O <=> (2S,4S)-4-Hydroxy-2,3,4,5-tetrahydrodipicolinate + NADPH + H+ (R04199, EC 1.17.1.8). Catalysed by 4-hydroxy-tetrahydrodipicolinate reductase: dapB.

## Other genes on the map
  KZP23_03830: aspartate-semialdehyde dehydrogenase [K00133; EC 1.2.1.11]
